UMP biosynthesis via salvage pathway in Acinetobacter lanii

Class: Pyrimidine metabolism. Proteins placed by automatic annotation (unreviewed entries).

Sub-pathway: UMP from uracil
Step 1 of 1: uracil phosphoribosyltransferase (EC 2.4.2.9). Genes: upp (G8D99_03385, A0A6G8S1S8)
  UMP + diphosphate = 5-phospho-alpha-D-ribose 1-diphosphate + uracil [RHEA:13017]
